# Fatty acid degradation - Shewanella putrefaciens CN-32
KEGG pathway spc00071
Organism: Shewanella putrefaciens CN-32 (Prokaryotes > Bacteria > other Gammaproteobacteria > Shewanella)
The steps and any description are KEGG's general ones. This genome's genes are matched to them by orthology.
Class: Metabolism > Lipid metabolism

[beta-Oxidation (module M00087, complete in this genome)]
1) Palmitoyl-CoA => trans-Hexadec-2-enoyl-CoA. Palmitoyl-CoA + FAD <=> trans-Hexadec-2-enoyl-CoA + FADH2 (R01279, EC 1.3.99.-). Catalysed by acyl-CoA dehydrogenase: Sputcn32_1791, Sputcn32_1863.
2) trans-Hexadec-2-enoyl-CoA <=> (S)-3-Hydroxyhexadecanoyl-CoA. (S)-3-Hydroxyhexadecanoyl-CoA <=> trans-Hexadec-2-enoyl-CoA + H2O (R04738, EC 4.2.1.17). Catalysed by 3-hydroxyacyl-CoA dehydrogenase / enoyl-CoA hydratase / 3-hydroxybutyryl-CoA epimerase: Sputcn32_2459; 3-hydroxyacyl-CoA dehydrogenase / enoyl-CoA hydratase / 3-hydroxybutyryl-CoA epimerase / enoyl-CoA isomerase: Sputcn32_0013.
3) (S)-3-Hydroxyhexadecanoyl-CoA <=> 3-Oxopalmitoyl-CoA. (S)-3-Hydroxyhexadecanoyl-CoA + NAD+ <=> 3-Oxopalmitoyl-CoA + NADH + H+ (R04737, EC 1.1.1.35). Catalysed by 3-hydroxyacyl-CoA dehydrogenase / enoyl-CoA hydratase / 3-hydroxybutyryl-CoA epimerase: Sputcn32_2459; 3-hydroxyacyl-CoA dehydrogenase / enoyl-CoA hydratase / 3-hydroxybutyryl-CoA epimerase / enoyl-CoA isomerase: Sputcn32_0013.
4) 3-Oxopalmitoyl-CoA <=> Tetradecanoyl-CoA + Acetyl-CoA. Tetradecanoyl-CoA + Acetyl-CoA <=> CoA + 3-Oxopalmitoyl-CoA (R03991, EC 2.3.1.16). Catalysed by acetyl-CoA acyltransferase: Sputcn32_0012, Sputcn32_2460.
5) Tetradecanoyl-CoA => trans-Tetradec-2-enoyl-CoA. Tetradecanoyl-CoA + FAD <=> trans-Tetradec-2-enoyl-CoA + FADH2 (R03990, EC 1.3.99.-). Catalysed by acyl-CoA dehydrogenase: Sputcn32_1791, Sputcn32_1863.
6) trans-Tetradec-2-enoyl-CoA <=> (S)-3-Hydroxytetradecanoyl-CoA. (S)-3-Hydroxytetradecanoyl-CoA <=> trans-Tetradec-2-enoyl-CoA + H2O (R04740, EC 4.2.1.17). Catalysed by 3-hydroxyacyl-CoA dehydrogenase / enoyl-CoA hydratase / 3-hydroxybutyryl-CoA epimerase: Sputcn32_2459; 3-hydroxyacyl-CoA dehydrogenase / enoyl-CoA hydratase / 3-hydroxybutyryl-CoA epimerase / enoyl-CoA isomerase: Sputcn32_0013.
7) (S)-3-Hydroxytetradecanoyl-CoA <=> 3-Oxotetradecanoyl-CoA. (S)-3-Hydroxytetradecanoyl-CoA + NAD+ <=> 3-Oxotetradecanoyl-CoA + NADH (R04739, EC 1.1.1.35). Catalysed by 3-hydroxyacyl-CoA dehydrogenase / enoyl-CoA hydratase / 3-hydroxybutyryl-CoA epimerase: Sputcn32_2459; 3-hydroxyacyl-CoA dehydrogenase / enoyl-CoA hydratase / 3-hydroxybutyryl-CoA epimerase / enoyl-CoA isomerase: Sputcn32_0013.
8) 3-Oxotetradecanoyl-CoA <=> Lauroyl-CoA + Acetyl-CoA. Lauroyl-CoA + Acetyl-CoA <=> CoA + 3-Oxotetradecanoyl-CoA (R03858, EC 2.3.1.16). Catalysed by acetyl-CoA acyltransferase: Sputcn32_0012, Sputcn32_2460.
9) Lauroyl-CoA => 2-trans-Dodecenoyl-CoA. Lauroyl-CoA + FAD <=> 2-trans-Dodecenoyl-CoA + FADH2 (R03857, EC 1.3.99.-). Catalysed by acyl-CoA dehydrogenase: Sputcn32_1791, Sputcn32_1863.
10) 2-trans-Dodecenoyl-CoA <=> (S)-3-Hydroxydodecanoyl-CoA. (S)-3-Hydroxydodecanoyl-CoA <=> 2-trans-Dodecenoyl-CoA + H2O (R04170, EC 4.2.1.17). Catalysed by 3-hydroxyacyl-CoA dehydrogenase / enoyl-CoA hydratase / 3-hydroxybutyryl-CoA epimerase: Sputcn32_2459; 3-hydroxyacyl-CoA dehydrogenase / enoyl-CoA hydratase / 3-hydroxybutyryl-CoA epimerase / enoyl-CoA isomerase: Sputcn32_0013.
11) (S)-3-Hydroxydodecanoyl-CoA <=> 3-Oxododecanoyl-CoA. (S)-3-Hydroxydodecanoyl-CoA + NAD+ <=> 3-Oxododecanoyl-CoA + NADH + H+ (R04741, EC 1.1.1.35). Catalysed by 3-hydroxyacyl-CoA dehydrogenase / enoyl-CoA hydratase / 3-hydroxybutyryl-CoA epimerase: Sputcn32_2459; 3-hydroxyacyl-CoA dehydrogenase / enoyl-CoA hydratase / 3-hydroxybutyryl-CoA epimerase / enoyl-CoA isomerase: Sputcn32_0013.
12) 3-Oxododecanoyl-CoA <=> Decanoyl-CoA + Acetyl-CoA. Decanoyl-CoA + Acetyl-CoA <=> CoA + 3-Oxododecanoyl-CoA (R04742, EC 2.3.1.16). Catalysed by acetyl-CoA acyltransferase: Sputcn32_0012, Sputcn32_2460.
13) Decanoyl-CoA => trans-Dec-2-enoyl-CoA. Decanoyl-CoA + FAD <=> trans-Dec-2-enoyl-CoA + FADH2 (R04754, EC 1.3.99.-). Catalysed by acyl-CoA dehydrogenase: Sputcn32_1791, Sputcn32_1863.
14) trans-Dec-2-enoyl-CoA <=> (S)-Hydroxydecanoyl-CoA. (S)-Hydroxydecanoyl-CoA <=> trans-Dec-2-enoyl-CoA + H2O (R04744, EC 4.2.1.17). Catalysed by 3-hydroxyacyl-CoA dehydrogenase / enoyl-CoA hydratase / 3-hydroxybutyryl-CoA epimerase: Sputcn32_2459; 3-hydroxyacyl-CoA dehydrogenase / enoyl-CoA hydratase / 3-hydroxybutyryl-CoA epimerase / enoyl-CoA isomerase: Sputcn32_0013.
15) (S)-Hydroxydecanoyl-CoA <=> 3-Oxodecanoyl-CoA. Reaction R04743. No gene is listed for this step.
16) 3-Oxodecanoyl-CoA <=> Octanoyl-CoA + Acetyl-CoA. Octanoyl-CoA + Acetyl-CoA <=> CoA + 3-Oxodecanoyl-CoA (R03778, EC 2.3.1.16). Catalysed by acetyl-CoA acyltransferase: Sputcn32_0012, Sputcn32_2460.
17) Octanoyl-CoA => trans-Oct-2-enoyl-CoA. Octanoyl-CoA + FAD <=> trans-Oct-2-enoyl-CoA + FADH2 (R03777, EC 1.3.99.-). Catalysed by acyl-CoA dehydrogenase: Sputcn32_1791, Sputcn32_1863.
18) trans-Oct-2-enoyl-CoA <=> (S)-3-Hydroxyoctanoyl-CoA. (S)-3-Hydroxyoctanoyl-CoA <=> trans-Oct-2-enoyl-CoA + H2O (R04746, EC 4.2.1.17). Catalysed by 3-hydroxyacyl-CoA dehydrogenase / enoyl-CoA hydratase / 3-hydroxybutyryl-CoA epimerase: Sputcn32_2459; 3-hydroxyacyl-CoA dehydrogenase / enoyl-CoA hydratase / 3-hydroxybutyryl-CoA epimerase / enoyl-CoA isomerase: Sputcn32_0013.
19) (S)-3-Hydroxyoctanoyl-CoA <=> 3-Oxooctanoyl-CoA. (S)-3-Hydroxyoctanoyl-CoA + NAD+ <=> 3-Oxooctanoyl-CoA + NADH + H+ (R04745, EC 1.1.1.35). Catalysed by 3-hydroxyacyl-CoA dehydrogenase / enoyl-CoA hydratase / 3-hydroxybutyryl-CoA epimerase: Sputcn32_2459; 3-hydroxyacyl-CoA dehydrogenase / enoyl-CoA hydratase / 3-hydroxybutyryl-CoA epimerase / enoyl-CoA isomerase: Sputcn32_0013.
20) 3-Oxooctanoyl-CoA <=> Hexanoyl-CoA + Acetyl-CoA. Hexanoyl-CoA + Acetyl-CoA <=> CoA + 3-Oxooctanoyl-CoA (R04747, EC 2.3.1.16). Catalysed by acetyl-CoA acyltransferase: Sputcn32_0012, Sputcn32_2460.
21) Hexanoyl-CoA => trans-Hex-2-enoyl-CoA. Hexanoyl-CoA + FAD <=> trans-Hex-2-enoyl-CoA + FADH2 (R04751, EC 1.3.99.-). Catalysed by acyl-CoA dehydrogenase: Sputcn32_1791, Sputcn32_1863.
22) trans-Hex-2-enoyl-CoA <=> (S)-Hydroxyhexanoyl-CoA. (S)-Hydroxyhexanoyl-CoA <=> trans-Hex-2-enoyl-CoA + H2O (R04749, EC 4.2.1.17). Catalysed by 3-hydroxyacyl-CoA dehydrogenase / enoyl-CoA hydratase / 3-hydroxybutyryl-CoA epimerase: Sputcn32_2459; 3-hydroxyacyl-CoA dehydrogenase / enoyl-CoA hydratase / 3-hydroxybutyryl-CoA epimerase / enoyl-CoA isomerase: Sputcn32_0013.
23) (S)-Hydroxyhexanoyl-CoA <=> 3-Oxohexanoyl-CoA. (S)-Hydroxyhexanoyl-CoA + NAD+ <=> 3-Oxohexanoyl-CoA + NADH + H+ (R04748, EC 1.1.1.35). Catalysed by 3-hydroxyacyl-CoA dehydrogenase / enoyl-CoA hydratase / 3-hydroxybutyryl-CoA epimerase: Sputcn32_2459; 3-hydroxyacyl-CoA dehydrogenase / enoyl-CoA hydratase / 3-hydroxybutyryl-CoA epimerase / enoyl-CoA isomerase: Sputcn32_0013.
24) 3-Oxohexanoyl-CoA <=> Butanoyl-CoA + Acetyl-CoA. Acetyl-CoA + Butanoyl-CoA <=> CoA + 3-Oxohexanoyl-CoA (R01177, EC 2.3.1.16, 2.3.1.9). Catalysed by acetyl-CoA C-acetyltransferase: Sputcn32_1397; acetyl-CoA acyltransferase: Sputcn32_0012, Sputcn32_2460.
25) Butanoyl-CoA => Crotonoyl-CoA. Butanoyl-CoA + FAD <=> FADH2 + Crotonoyl-CoA (R01175, EC 1.3.99.-). Catalysed by acyl-CoA dehydrogenase: Sputcn32_1791, Sputcn32_1863.
26) Crotonoyl-CoA <=> (S)-3-Hydroxybutanoyl-CoA. (S)-3-Hydroxybutanoyl-CoA <=> Crotonoyl-CoA + H2O (R03026, EC 4.2.1.17). Catalysed by 3-hydroxyacyl-CoA dehydrogenase / enoyl-CoA hydratase / 3-hydroxybutyryl-CoA epimerase: Sputcn32_2459; 3-hydroxyacyl-CoA dehydrogenase / enoyl-CoA hydratase / 3-hydroxybutyryl-CoA epimerase / enoyl-CoA isomerase: Sputcn32_0013.
27) (S)-3-Hydroxybutanoyl-CoA <=> Acetoacetyl-CoA. (S)-3-Hydroxybutanoyl-CoA + NAD+ <=> Acetoacetyl-CoA + NADH + H+ (R01975, EC 1.1.1.35). Catalysed by 3-hydroxyacyl-CoA dehydrogenase / enoyl-CoA hydratase / 3-hydroxybutyryl-CoA epimerase: Sputcn32_2459; 3-hydroxyacyl-CoA dehydrogenase / enoyl-CoA hydratase / 3-hydroxybutyryl-CoA epimerase / enoyl-CoA isomerase: Sputcn32_0013.
28) Acetoacetyl-CoA <=> Acetyl-CoA. 2 Acetyl-CoA <=> CoA + Acetoacetyl-CoA (R00238, EC 2.3.1.16, 2.3.1.9). Catalysed by acetyl-CoA C-acetyltransferase: Sputcn32_1397; acetyl-CoA acyltransferase: Sputcn32_0012, Sputcn32_2460.

[Further reactions]
- Hexadecanoic acid <=> Palmitoyl-CoA. ATP + Hexadecanoic acid + CoA <=> AMP + Palmitoyl-CoA + Diphosphate (R01280, EC 6.2.1.3). Catalysed by long-chain-fatty-acid---CoA ligase: Sputcn32_0061, Sputcn32_0970, Sputcn32_1761, Sputcn32_3634.
- (S)-3-Hydroxybutanoyl-CoA <=> (R)-3-Hydroxybutanoyl-CoA (R03276, EC 5.1.2.3). Catalysed by 3-hydroxyacyl-CoA dehydrogenase / enoyl-CoA hydratase / 3-hydroxybutyryl-CoA epimerase: Sputcn32_2459; 3-hydroxyacyl-CoA dehydrogenase / enoyl-CoA hydratase / 3-hydroxybutyryl-CoA epimerase / enoyl-CoA isomerase: Sputcn32_0013.
- cis,cis-3,6-Dodecadienoyl-CoA <=> trans,cis-Lauro-2,6-dienoyl-CoA (R04756, EC 5.3.3.8). Catalysed by 3-hydroxyacyl-CoA dehydrogenase / enoyl-CoA hydratase / 3-hydroxybutyryl-CoA epimerase / enoyl-CoA isomerase: Sputcn32_0013.
- Primary alcohol <=> Aldehyde. Primary alcohol + NAD+ <=> Aldehyde + NADH + H+ (R00623, EC 1.1.1.1). Catalysed by S-(hydroxymethyl)glutathione dehydrogenase / alcohol dehydrogenase: Sputcn32_2174; acetaldehyde dehydrogenase / alcohol dehydrogenase: Sputcn32_1811; alcohol dehydrogenase: Sputcn32_1244.

[Modules complete in this genome]
- beta-Oxidation, acyl-CoA synthesis (M00086)
- beta-Oxidation (M00087)
